Citric Acid Cycle in Salinicola socius SMB35
Subsystem of EMBL GEMs Salinicola socius SMB35, a genome-scale metabolic model of Salinicola socius SMB35. It holds 14 reactions and 19 genes.
The model file names no subsystems; reactions are grouped by the subsystem or pathway that their identifiers have in BiGG, VMH, KEGG or MetaCyc, so a group may be only a fragment of its pathway.

- Coenzyme A + S Succinyldihydrolipoamide → Succinyl-CoA + Dihydrolipoamide in the cytosol. Oxoglutarate dehydrogenase (dihydrolipoamide S-succinyltransferase) (EC 2.3.1.61), encoded by WP_075569930.1.
- ATP + Coenzyme A + Succinate ⇌ ADP + Phosphate + Succinyl-CoA in the cytosol. Succinyl-CoA synthetase (ADP-forming) (EC 6.2.1.5), encoded by WP_075569927.1 and WP_075569928.1.
- Fumarate + H2O ⇌ L-Malate in the cytosol. Fumarase (EC 4.2.1.2), encoded by WP_075568690.1 or WP_075571154.1.
- L-Malate + Nicotinamide adenine dinucleotide ⇌ H+ + Nicotinamide adenine dinucleotide - reduced + Oxaloacetate in the cytosol. Malate dehydrogenase (EC 1.1.1.37), encoded by WP_075570360.1.
- Acetyl-CoA + H2O + Oxaloacetate → Citrate + Coenzyme A + H+ in the cytosol. Citrate synthase (EC 2.3.3.3), encoded by WP_075568298.1 or WP_075569935.1.
- Citrate ⇌ Isocitrate in the cytosol. Aconitase (EC 4.2.1.3), encoded by WP_075568189.1 or WP_075570183.1.
- Cis-Aconitate + H2O ⇌ Isocitrate in the cytosol. Aconitase (half-reaction B, Isocitrate hydro-lyase) (EC 4.2.1.3), encoded by WP_075568189.1 or WP_075570183.1.
- Isocitrate + Nicotinamide adenine dinucleotide phosphate ⇌ 2-Oxoglutarate + CO2 + Nicotinamide adenine dinucleotide phosphate - reduced in the cytosol. Isocitrate dehydrogenase (NADP) (EC 1.1.1.42), encoded by WP_075570407.1.
- 2-Oxoglutarate + Coenzyme A + Nicotinamide adenine dinucleotide → CO2 + Nicotinamide adenine dinucleotide - reduced + Succinyl-CoA in the cytosol. 2-Oxogluterate dehydrogenase (EC 2.3.1.61), encoded by WP_075569929.1 and WP_075569930.1 and WP_075569931.1.
- Citrate ⇌ Cis-Aconitate + H2O in the cytosol. Aconitase (half-reaction A, Citrate hydro-lyase) (EC 4.2.1.3), encoded by WP_075568189.1 or WP_075570183.1.
- Citrate → Acetate + Oxaloacetate in the cytosol. Citrate lyase (EC 4.1.3.6), encoded by WP_075570259.1.
- L-Malate + Ubiquinone-8 → Oxaloacetate + Ubiquinol-8 in the cytosol. Malate dehydrogenase (ubiquinone 8 as acceptor), encoded by WP_075568619.1.
- L-Malate + Menaquinone 8 → Menaquinol 8 + Oxaloacetate in the cytosol. Malate dehydrogenase (menaquinone 8 as acceptor), encoded by WP_075568619.1.
- Flavin adenine dinucleotide reduced + Fumarate → Flavin adenine dinucleotide oxidized + Succinate in the cytosol. Succinate dehydrogenase (EC 1.3.5.1), encoded by WP_075562585.1 and WP_075569932.1 and WP_075569933.1 and WP_075569934.1.

Genes: WP_075568189.1, WP_075570183.1, WP_075569930.1, WP_075569929.1, WP_075569931.1, WP_075570259.1, WP_075568298.1, WP_075569935.1, WP_075568690.1, WP_075571154.1, WP_075570407.1, WP_075570360.1, WP_075568619.1, WP_075562585.1, WP_075569932.1, WP_075569933.1, WP_075569934.1, WP_075569927.1, WP_075569928.1